Bacterial cellulose biosynthesis in Salmonella enterica subsp. enterica serovar Typhimurium str. 14028S

Class: Glycan metabolism. Proteins placed by automatic annotation (unreviewed entries).

Member: cellulose synthase (UDP-forming) (EC 2.4.1.12). Genes: bcsA (STM14_4358, A0A0F6B898)
  [(1->4)-beta-D-glucosyl](n) + UDP-alpha-D-glucose = [(1->4)-beta-D-glucosyl](n+1) + UDP + H(+) [RHEA:19929]
Member: diguanylate cyclase (EC 2.7.7.65). Genes: STM14_2408 (A0A0F6B2X1)
  2 GTP = 3',3'-c-di-GMP + 2 diphosphate [RHEA:24898]
Other members. Genes: yhjL (STM14_4355, A0A0F6B895), yhjN (STM14_4357, A0A0F6B897)
